Organism: Prunus persica
Source: PpersicaCyc enzyme list, placed on PMN pathways by enzyme name (computationally predicted pathway/genome database)

Reaction steps:
1. UDP-β-L-rhamnose + pelargonidin-3-O-β-D-glucoside => pelargonidin-3-O-rutinoside + UDP + H+ (EC 2.4.1.-)
   no enzyme is linked to this step in the database
2. UDP-α-D-glucose + pelargonidin-3-O-rutinoside => pelargonidin-3-O-rutinoside-5-O-β-D-glucoside + UDP + H+ (EC 2.4.1.116)
   no enzyme is linked to this step in the database
3. pelargonidin-3-O-β-D-glucoside + UDP-α-D-glucose => pelargonidin-3,5-di-O-β-D-glucoside + UDP (EC 2.4.1)
   no enzyme is linked to this step in the database
4. pelargonidin-3-O-β-D-glucoside + malonyl-CoA => pelargonidin-3-O-(6-O-malonyl-β-D-glucoside) + coenzyme A (EC 2.3.1.171)
   no enzyme is linked to this step in the database
5. pelargonidin-3-O-β-D-glucoside + (E)-caffeoyl-CoA => pelargonidin 3-O-β-D-caffeoylglucoside + pelargonidin 3-O-β-D-caffeoylglucoside + coenzyme A (EC 2.3.1)
   no enzyme is linked to this step in the database
6. (E)-4-coumaroyl-CoA + pelargonidin-3-O-β-D-glucoside => pelargonidin 3-O-β-D-p-coumaroylglucoside + coenzyme A (EC 2.3.1.-)
   enzyme: anthocyanidin 3-O-glucoside 6''-O-acyltransferase, encoded by Prupe.1G235900, Prupe.1G236600

Genes (2): Prupe.1G235900, Prupe.1G236600

Pathway name: pelargonidin conjugates biosynthesis

Identifier: PWY-5139
Pathway class: Anthocyanin Biosynthesis
Part of: superpathway of anthocyanin biosynthesis (from pelargonidin 3-O-glucoside)
Linked pathways: pelargonidin-3,5-di-O-β-D-glucoside -> salvianin biosynthesis
Expected taxonomic range: Magnoliopsida
Expected taxonomic range: Magnoliopsida
References: PMID 10066805, 10845463, 12481098, 11905966, 751641, 680134

Summary (from the reference record of this pathway):
General background: Anthocyanins are produced in two distinguished sets of reactions, the first one (early-stage) leading to the first stable anthocyanidin, i.e. anthocyanidin-3-O-glucosides (anthocyanin biosynthesis) and the second one (late-stage) comprising further modification of those compounds such as glycosylation, acylation and methylation (this pathway). These late-stage reactions are concerned with fine adjustment for a variety of floral color which is diverse and less understood than the steps involved in the early-stage reactions [PMID 10066805] [PMID 10845463]. The decoration of pelargonidin (this pathway) is typical for a variety of plants such as Perilla frutescens, Verbena hybrida, Silene dioica [PMID 10066805] and Dahlia variabilis [PMID 12481098]. Many of the above mentioned plants are characterized by anthocyanins that are intermediately 5-O-glucosylated. About the pathway: All the modifications of the anthocyanidin-3-O-glucosides contribute to the stability of the anthocyanins and/or the refinement of the colors which appear in flowers and fruits. The 5-O-glucosylation of anthocyanidin-3-O-glucosides, catalyzed by the anthocyanin 5-O-glucosyltransferase (5-GT) does not significantly change the color of anthocyanins but is important for further modification of anthocyanin molecules [PMID 11905966] [PMID 10066805]. It has been discussed that these modifications increase the stability and color variation towards purple hues by inter- and intramolecular stacking of the anthocyanins with polyphenols. A significant contribution to intensification of color and color shift towards blue is accomplished by aromatic acylation with hydroxycinnamic acids of the anthocyanin molecules due to a bathochromic shift. The enzyme catalyzing this step, anthocyanin 3-O-glucoside-6"-O-acyltransferase has been characterized in Perilla frutescens [PMID 10845463]. The exact metabolic succession of aromatic acylation (C-ring 3-position, A-ring 5-position) of the anthocyanin glucosides (mono-, diglucoside) is not known and may depend on the species involved (compare salvianin biosynthesis and gentiodelphin biosynthesis). The other type of acylation that commonly contributes to furnish anthocyanins and many other secondary metabolites, i.e. aliphatic acylation, such as malonylation is thought to enhance pigment solubility in water, protect the anthocyanins from enzymatic degradation and facilitates the uptake of anthocyanins into vacuoles. The malonylation of anthocyanins, for instance catalyzed by the anthocyanidin 3-O-glucoside-6"-O-malonyltransferase [PMID 12481098] generally occurs under strict regiocontrol during the late stage of their biosynthesis. Other modifications of the anthocyanins involve further glycosylations catalyzed by anthocyanidin 3-O-glucoside-6"-O-rhamnosyltransferase and anthocyanidin 3-O-rutinoside-5-O-glucosyltransferase [PMID 751641]. Rhamnosylation appears to be a frequent step altering the structure of compounds and the nucleoside has been shown to be produced in plants, e.g. in red campion [PMID 680134].
